L-methionine biosynthesis via de novo pathway in Pseudoduganella aquatica

Class: Amino-acid biosynthesis. Proteins placed by automatic annotation (unreviewed entries).

Sub-pathway: L-homoserine from L-aspartate
Step 1 of 3: aspartate kinase (EC 2.7.2.4). Genes: GTP77_05485 (A0A7X4H9L0), GTP77_10375 (A0A7X4HBB7)
  L-aspartate + ATP = 4-phospho-L-aspartate + ADP [RHEA:23776]
Step 2 of 3: aspartate-semialdehyde dehydrogenase (EC 1.2.1.11). Genes: asd (GTP77_13465, A0A7X4HBS3)
  L-aspartate 4-semialdehyde + phosphate + NADP(+) = 4-phospho-L-aspartate + NADPH + H(+) [RHEA:24284]

Sub-pathway: L-methionine from L-homocysteine (MetH route)
Step 1 of 1: methionine synthase (EC 2.1.1.13). Genes: metH (GTP77_08415, A0A7X4KLS7)
  (6S)-5-methyl-5,6,7,8-tetrahydrofolate + L-homocysteine = (6S)-5,6,7,8-tetrahydrofolate + L-methionine [RHEA:11172]

Sub-pathway: O-succinyl-L-homoserine from L-homoserine
Step 1 of 1: homoserine O-succinyltransferase (EC 2.3.1.46). Genes: metXS (GTP77_27405, A0A7X4KQL1)
  L-homoserine + succinyl-CoA = O-succinyl-L-homoserine + CoA [RHEA:22008]

Not placed at a step:
Other members. Genes: GTP77_08945 (A0A7X4KLW5)
